TCA cycle in Mycobacterium xenopi DSM 43995
Subsystem of EMBL GEMs Mycobacterium xenopi DSM 43995, a genome-scale metabolic model of Mycobacterium xenopi DSM 43995. It holds 4 reactions and 4 genes.
The model file names no subsystems; reactions are grouped by the subsystem or pathway that their identifiers have in BiGG, VMH, KEGG or MetaCyc, so a group may be only a fragment of its pathway.

reaction | equation | compartment | EC | gene rule | PMID
OOR3r: 2-oxoglutarate synthase (rev) | 2-Oxoglutarate + CoA + H+ + Oxidized ferredoxin → CO2 + Succinyl-CoA + Reduced ferredoxin | cytosol | 1.2.7.3 | - | -
PC: Pyruvate carboxylase | ATP + Bicarbonate + Pyruvate → ADP + H+ + Oxaloacetate + Phosphate | cytosol | 6.4.1.1 | WP_003919096.1 or WP_085194853.1 or WP_085196994.1 | -
PDHcr: Pyruvate dehydrogenase (dihydrolipoamide dehydrogenase) reversible | NAD+ + Dihydrolipoamide → H+ + NADH + Lipoamide | cytosol | 1.8.1.4 | WP_003919732.1 | -
AKGDa: Oxoglutarate dehydrogenase (lipoamide) | 2-Oxoglutarate + H+ + Lipoamide ⇌ CO2 + S Succinyldihydrolipoamide | cytosol | 1.2.4.2 | - | -

Genes: WP_003919096.1, WP_085194853.1, WP_085196994.1, WP_003919732.1